MapMan bin: RNA biosynthesis > transcriptional regulation > transcriptional repression > transcriptional co-repressor (AFP/NINJA)
Species: Vanilla planifolia
Database: MapMan bin assignment (PLAZA 5.0)
Identifier: 15.5.51.3
Parent bin: RNA biosynthesis > transcriptional regulation > transcriptional repression

Genes assigned to this bin (5):
- HPP92_000937
- HPP92_027881
- HPP92_006324
- HPP92_023635
- HPP92_009945
